# Cell cycle organisation > DNA replication > elongation > single-stranded-DNA binding RPA complex > component RPA2

Organism: Populus trichocarpa
Source: MapMan bin assignment (PLAZA 5.0)

Genes assigned to this bin (3):
- LOC18100495 (replication protein A 32 kDa subunit B)
- LOC7488964 (replication protein A 32 kDa subunit B)
- LOC18100764 (replication protein A 32 kDa subunit A)

Identifier: 13.2.3.5.2
Parent bin: Cell cycle organisation > DNA replication > elongation > single-stranded-DNA binding RPA complex
